Pathway: Mannose type O-glycan biosynthesis - Mycobacterium shottsii
KEGG pathway msho00515
Organism: Mycobacterium shottsii (Prokaryotes > Bacteria > Actinomycetota > Mycobacterium)
Derived from the reference map by orthology, which does not show that the pathway is active here.
Class: Metabolism > Glycan biosynthesis and metabolism

Biosynthesis of mammalian O-mannosyl glycans is initiated by the transfer of mannose from mannose-P-Dol to serine or threonine residue, followed by extensions with N-acetylglucosamine (GlcNAc) and galactose (Gal) to generate core M1, M2 and M3 glycans. Core M1 and M2 glycans can then be further attached by fucose residues, sialic acid terminals and sulfatded glucuroinc acid terminals. Core M3 glycan is involved in the synthesis of alpha-dystroglycan, a heavily glycosylated protein found in muscle and brain tissues. Core M3 glycan contains a tandem repeat of ribitol 5-phosphate (Rbo5P) and -alpha3-GlcA-beta3-Xyl- repeating structures. Defects of genes encoding core glycans and modified core M3 glycans are associated with various congenital diseases, such as muscular dystrophies caused by reduced O-mannosylation of alpha-dystroglycan in skeletal muscles.

Reactions:
* Dolichyl phosphate D-mannose + [Protein]-L-serine => (Man)1 (Ser/Thr)1. Dolichyl phosphate D-mannose + [Protein]-L-serine <=> Dolichyl phosphate + G13027 (R07620, EC 2.4.1.109). Catalysed by dolichyl-phosphate-mannose-protein mannosyltransferase: pmt (MSHO_02870).

Compounds on the reference map, across all species:
CTP; CDP-ribitol; D-Ribitol 5-phosphate; [Protein]-L-serine; Dolichyl phosphate D-mannose; (GlcNAc)1 (Man)1 (Ser/Thr)1; (Man)1 (Ser/Thr)1; (GlcNAc)2 (Man)1 (Ser/Thr)1; (Gal)1 (GlcA)1 (GlcNAc)1 (Man)1 (Ser/Thr)1; (Gal)2 (GlcA)1 (GlcNAc)2 (Man)1 (Ser/Thr)1; O-Mannose core M1; (Gal)1 (GlcNAc)1 (Man)1 (Neu5Ac)1 (Ser/Thr)1; O-Mannose core M2; (GlcNAc)1 (Man)1 (Ser/Thr)1; (Gal)1 (GlcA)1 (GlcNAc)1 (Man)1 (S)1 (Ser/Thr)1; (Gal)2 (GlcA)1 (GlcNAc)2 (Man)1 (S)1 (Ser/Thr)1; (Gal)2 (GlcNAc)2 (Man)1 (Neu5Ac)2 (Ser/Thr)1; O-mannose core M3; Phospho-core M3; (GalNAc)1 (GlcNAc)1 (Man)1 (Rib-ol)1 (P)2 (Ser/Thr)1; (GalNAc)1 (GlcNAc)1 (Man)1 (Rib-ol)2 (P)3 (Ser/Thr)1; (GalNAc)1 (GlcNAc)1 (Man)1 (Rib-ol)2 (Xyl)1 (P)3 (Ser/Thr)1; (GalNAc)1 (GlcA)1 (GlcNAc)1 (Man)1 (Rib-ol)2 (Xyl)1 (P)3 (Ser/Thr)1; (GalNAc)1 (GlcA)1 (GlcNAc)1 (Man)1 (Rib-ol)2 (Xyl)2 (P)3 (Ser/Thr)1; (GalNAc)1 (GlcA)2 (GlcNAc)1 (Man)1 (Rib-ol)2 (Xyl)2 (P)3 (Ser/Thr)1; (GalNAc)1 (GlcA)2 (GlcNAc)1 (Man)1 (Rib-ol)2 (Xyl)2 (*)1 (P)3 (Ser/Thr)1; (Gal)1 (GlcNAc)1 (LFuc)1 (Man)1 (Ser/Thr)1
